Organism: Daucus carota
Source: MapMan bin assignment (PLAZA 5.0)

Genes assigned to this bin (1):
- DCAR_002351

MapMan bin: Multi-process regulation > circadian clock system > morning element regulation > repression factor (TZP)
Identifier: 27.1.5.4
Parent bin: Multi-process regulation > circadian clock system > morning element regulation
